One subsystem of AGORA2 Cutibacterium acnes ERR2221379, a genome-scale metabolic model of Cutibacterium acnes ERR2221379, version 2.01: 8 reactions and 7 genes.

1. acyl-carrier protein synthase, EC 2.7.8.7
   apoprotein + CoA → acyl carrier protein + H+ + adenosine 3,5-bismonophosphate(4-)  (cytosol)
   Genes: ERR2221379.contigs.RAST.CDS.429

2. 2 dehydropantoate 2 reductase, EC 1.1.1.169
   2-Dehydropantoate + H+ + NADPH ⇌ NADP+ + (R)-Pantoate  (cytosol)
   Genes: ERR2221379.contigs.RAST.CDS.1734 or ERR2221379.contigs.RAST.CDS.2142

3. Pantothenate Kinase, EC 2.7.1.33
   ATP + (R)-Pantothenate → D-4-Phosphopantothenate + ADP + H+  (cytosol)
   Genes: ERR2221379.contigs.RAST.CDS.433

4. Phosphopantothenate-Cysteine Ligase, EC 6.3.2.-, 6.3.2.5
   D-4-Phosphopantothenate + ATP + L-cysteine → N-((R)-4-Phosphopantothenoyl)-L-cysteine + AMP + H+ + Diphosphate  (cytosol)
   Genes: ERR2221379.contigs.RAST.CDS.1930

5. Phosphopantothenoylcysteine Decarboxylase, EC 4.1.1.36
   N-((R)-4-Phosphopantothenoyl)-L-cysteine + H+ → CO2 + Pantetheine 4-phosphate  (cytosol)
   Genes: ERR2221379.contigs.RAST.CDS.1930 and ERR2221379.contigs.RAST.CDS.1930

6. Phosphopantetheine Adenylyltransferase (Ec 2.7.7.3)
   ATP + H+ + Pantetheine 4-phosphate → Dephospho-CoA + Diphosphate  (cytosol)
   Genes: ERR2221379.contigs.RAST.CDS.671

7. Dephospho Coenzyme A Kinase, EC 2.7.1.24
   ATP + Dephospho-CoA → ADP + CoA + H+  (cytosol)
   Genes: ERR2221379.contigs.RAST.CDS.2334

8. (R)-4-Phosphopantothenate:L-Cysteine Ligase Ec:6.3.2.5
   D-4-Phosphopantothenate + CTP + L-cysteine → N-((R)-4-Phosphopantothenoyl)-L-cysteine + CMP + H+ + Diphosphate  (cytosol)
   Genes: ERR2221379.contigs.RAST.CDS.1930

Genes: ERR2221379.contigs.RAST.CDS.429, ERR2221379.contigs.RAST.CDS.2334, ERR2221379.contigs.RAST.CDS.1734, ERR2221379.contigs.RAST.CDS.2142, ERR2221379.contigs.RAST.CDS.433, ERR2221379.contigs.RAST.CDS.1930, ERR2221379.contigs.RAST.CDS.671

Subsystem: CoA synthesis